Organism: Oryza longistaminata
Source: PlantRegMap (part 4 of 4)
Method: promoter scan with the factor's binding motif, no further support

Genes with the motif in their promoter, continued:
KN541161.1_FG002, KN539362.1_FG006, KN539221.1_FG010, KN539227.1_FG013, KN540141.1_FG005, KN538772.1_FG019, KN538919.1_FG024, KN544101.1_FG001, KN539146.1_FG006, KN538898.1_FG027, KN539235.1_FG005, KN538766.1_FG053, KN539326.1_FG007, KN539035.1_FG009, KN539075.1_FG008, KN539069.1_FG009, KN539184.1_FG001, KN538748.1_FG005, KN539340.1_FG010, KN543208.1_FG001, KN541377.1_FG001, KN540554.1_FG005, KN538770.1_FG042, KN538821.1_FG033, KN538753.1_FG020,
KN538968.1_FG001, KN539781.1_FG002, KN540311.1_FG004, KN549041.1_FG001, KN538709.1_FG102, KN538899.1_FG016, AMDW01028221.1_FG001, AMDW01019234.1_FG001, KN538851.1_FG005, KN542504.1_FG004, KN538725.1_FG006, KN539467.1_FG005, KN541169.1_FG003, KN538928.1_FG024, KN543522.1_FG001, KN543637.1_FG001, KN539539.1_FG001, KN540152.1_FG003, KN540806.1_FG002, KN541337.1_FG001, AMDW01031821.1_FG001, KN539458.1_FG009, KN540650.1_FG002, KN539009.1_FG005, KN540049.1_FG001,
KN541769.1_FG001, KN539131.1_FG009, KN539997.1_FG003, AMDW01018958.1_FG001, KN538681.1_FG267, KN541839.1_FG003, KN538702.1_FG021, AMDW01052253.1_FG001, KN540909.1_FG001, KN538685.1_FG044, KN539602.1_FG006, KN538804.1_FG028, KN539757.1_FG001, KN539227.1_FG016, KN539156.1_FG008, KN539200.1_FG004, KN538759.1_FG010, KN539047.1_FG006, KN538693.1_FG015, KN545107.1_FG001, KN542600.1_FG001, KN542043.1_FG001, KN539190.1_FG001, KN539588.1_FG001, AMDW01039849.1_FG001,
KN539588.1_FG004, AMDW01036044.1_FG001, KN539240.1_FG004, KN540408.1_FG002, KN539575.1_FG002, KN540821.1_FG003, KN540560.1_FG003, KN539009.1_FG002, KN538833.1_FG061, KN540668.1_FG001, AMDW01028519.1_FG001, KN541172.1_FG001, KN538798.1_FG004, KN539608.1_FG004, KN539432.1_FG014, KN538804.1_FG024, KN542405.1_FG002, KN539101.1_FG004, KN540386.1_FG005, KN538995.1_FG014, KN539542.1_FG006, KN539547.1_FG008, KN542501.1_FG001, KN539880.1_FG002, KN543645.1_FG001,
KN538852.1_FG008, KN540420.1_FG001, KN540600.1_FG002, KN541049.1_FG002, KN538848.1_FG008, KN542079.1_FG001, KN538990.1_FG003, KN539690.1_FG005, KN539257.1_FG009, KN541221.1_FG002, KN539518.1_FG001, KN539027.1_FG009, KN538682.1_FG222, KN540414.1_FG004, KN539561.1_FG005, KN539641.1_FG002, KN540270.1_FG004, AMDW01072678.1_FG001, KN539623.1_FG010, KN539098.1_FG004, AMDW01025486.1_FG001, KN543443.1_FG001, KN539158.1_FG002, KN542685.1_FG001, KN540457.1_FG001,
KN538986.1_FG012, KN539372.1_FG006, KN539276.1_FG003, KN538881.1_FG007, KN539687.1_FG003, KN539130.1_FG004, KN540586.1_FG003, KN538891.1_FG003, KN540857.1_FG001, KN538722.1_FG038, KN539189.1_FG006, KN539100.1_FG007, KN543007.1_FG003, KN539783.1_FG009, KN542612.1_FG001, KN539259.1_FG004, KN539504.1_FG001, KN539681.1_FG003, KN539225.1_FG011, KN540939.1_FG004, KN538710.1_FG015, KN541000.1_FG003, KN538810.1_FG008, KN548630.1_FG001, KN539231.1_FG009,
KN539195.1_FG011, KN538699.1_FG006, KN541617.1_FG001, KN538927.1_FG012, AMDW01009416.1_FG001, KN543334.1_FG001, KN539475.1_FG002, KN538952.1_FG004, KN540666.1_FG005, KN541339.1_FG003, KN538739.1_FG042, KN540141.1_FG011, KN539362.1_FG005, KN542754.1_FG001, KN542649.1_FG001, AMDW01026779.1_FG001, KN539727.1_FG008, KN538924.1_FG001, AMDW01059853.1_FG001, KN539113.1_FG002, KN538690.1_FG031, KN539179.1_FG009, KN539340.1_FG009, AMDW01026589.1_FG001, KN541705.1_FG002,
KN539151.1_FG005, KN540175.1_FG004, KN542031.1_FG003, KN539420.1_FG005, AMDW01040671.1_FG001, KN539011.1_FG011, KN539115.1_FG001, KN539161.1_FG013, KN538773.1_FG012, KN539675.1_FG001, KN544356.1_FG001, KN541918.1_FG003, KN542171.1_FG002, KN540748.1_FG003, KN539130.1_FG005, KN540104.1_FG002, AMDW01008241.1_FG001, KN538890.1_FG036, AMDW01032070.1_FG001, KN540468.1_FG001, KN539140.1_FG004, KN538696.1_FG059, KN539790.1_FG012, KN543348.1_FG001, KN538907.1_FG007,
KN538935.1_FG015, KN540587.1_FG003, KN538852.1_FG027, KN539894.1_FG002, KN543050.1_FG001, KN539061.1_FG002, KN540834.1_FG003, KN543525.1_FG001, KN539148.1_FG010, KN541406.1_FG001, KN539001.1_FG016, KN539913.1_FG005, KN539347.1_FG003, KN540801.1_FG004, KN541309.1_FG002, KN539449.1_FG009, KN539799.1_FG008, KN541761.1_FG001, KN539221.1_FG008, KN540909.1_FG006, KN540831.1_FG001, KN539303.1_FG004, AMDW01037646.1_FG001, KN538814.1_FG017, KN539328.1_FG008,
KN538739.1_FG050, KN541042.1_FG001, KN540742.1_FG003, KN538803.1_FG031, KN538868.1_FG005, AMDW01033858.1_FG001, KN545225.1_FG001, AMDW01016246.1_FG001, KN538932.1_FG007, KN538813.1_FG003, KN541166.1_FG002, KN540297.1_FG002, KN539247.1_FG002, KN539146.1_FG007, KN538755.1_FG010, KN540632.1_FG003, KN540071.1_FG005, KN543439.1_FG001, KN541852.1_FG001, KN539051.1_FG009, KN539610.1_FG008, KN539033.1_FG017, KN541731.1_FG001, KN541469.1_FG002, KN539035.1_FG010,
KN539025.1_FG011, KN539761.1_FG001, KN542803.1_FG002, KN538933.1_FG007, KN542965.1_FG001, KN538918.1_FG008, KN540397.1_FG004, KN540169.1_FG006, KN543659.1_FG001, KN538778.1_FG051, AMDW01128764.1_FG001, KN539691.1_FG006, KN541392.1_FG002, KN540131.1_FG002, KN543173.1_FG002, KN539510.1_FG007, KN538870.1_FG006, KN540284.1_FG003, KN540224.1_FG001, KN541556.1_FG001, AMDW01029256.1_FG001, KN539696.1_FG002, KN538769.1_FG026, KN539085.1_FG006, KN539605.1_FG005,
KN539436.1_FG014, KN538962.1_FG011, KN538696.1_FG087, KN538684.1_FG199, KN540067.1_FG001, AMDW01028670.1_FG001, KN538814.1_FG037, KN538891.1_FG042, KN538935.1_FG011, KN538683.1_FG009, KN540439.1_FG003, KN538866.1_FG029, KN540971.1_FG002, KN544099.1_FG001, KN540556.1_FG003, KN538756.1_FG052, KN541718.1_FG003, KN539181.1_FG006, KN543822.1_FG001, KN540666.1_FG003, KN539046.1_FG019, KN538759.1_FG002, AMDW01039323.1_FG001, KN541738.1_FG002, KN540963.1_FG004,
KN540677.1_FG002, KN540732.1_FG005, AMDW01037878.1_FG001, KN540460.1_FG003, KN539392.1_FG009, KN539961.1_FG004, KN540100.1_FG004, KN539930.1_FG008, AMDW01034803.1_FG001, KN538950.1_FG008, KN542123.1_FG001, AMDW01012950.1_FG001, KN540437.1_FG003, KN540374.1_FG005, KN539542.1_FG003, KN538896.1_FG011, KN541722.1_FG002, KN541273.1_FG002, KN538824.1_FG017, KN539709.1_FG003, KN539153.1_FG004, KN540163.1_FG001, KN538754.1_FG001, KN538682.1_FG100, AMDW01033884.1_FG001,
KN542794.1_FG001, AMDW01006785.1_FG001, KN539094.1_FG008, KN542519.1_FG001, KN538819.1_FG035, KN538785.1_FG049, KN539447.1_FG007, KN540062.1_FG005, KN538870.1_FG004, KN541565.1_FG001, KN539893.1_FG003, KN539135.1_FG009, KN540524.1_FG004, KN539522.1_FG009, KN543445.1_FG001, KN538724.1_FG012, KN538925.1_FG014, KN539954.1_FG001, KN539107.1_FG003, KN538700.1_FG044, KN539521.1_FG001, KN544388.1_FG001, KN539223.1_FG004, KN541065.1_FG003, KN539985.1_FG001,
KN540234.1_FG005, KN541151.1_FG001, KN540739.1_FG001, KN539672.1_FG008, KN539923.1_FG004, KN540959.1_FG004, KN538692.1_FG011, KN538886.1_FG011, KN541553.1_FG004, KN538988.1_FG011, KN538688.1_FG042, AMDW01040308.1_FG001, KN538707.1_FG027, KN539656.1_FG007, KN538735.1_FG021, KN538914.1_FG005, KN539969.1_FG008, KN539348.1_FG013, AMDW01064878.1_FG001, KN543328.1_FG001, KN539312.1_FG007, KN539234.1_FG005, KN541830.1_FG001, KN538756.1_FG071, KN539470.1_FG010,
KN542875.1_FG001, KN539282.1_FG003, AMDW01056720.1_FG001, KN541272.1_FG003, KN543329.1_FG001, KN538715.1_FG024, KN538701.1_FG006, AMDW01031310.1_FG001, KN539475.1_FG005, KN538732.1_FG012, KN540249.1_FG003, KN539391.1_FG006, KN540875.1_FG001, KN539173.1_FG001, KN538856.1_FG008, KN538800.1_FG047, KN539958.1_FG008, KN539129.1_FG002, KN539966.1_FG006, KN541193.1_FG003, KN538687.1_FG069, KN540831.1_FG004, AMDW01026140.1_FG001, KN539270.1_FG002, KN538920.1_FG003,
KN539245.1_FG015, KN541854.1_FG001, KN538753.1_FG049, KN543725.1_FG001, KN538710.1_FG093, KN539355.1_FG005, KN539136.1_FG014, KN539429.1_FG005, KN539850.1_FG001, KN539188.1_FG012, KN539257.1_FG010, AMDW01006432.1_FG001, KN539232.1_FG012, KN539463.1_FG007, KN539539.1_FG005, KN540864.1_FG005, KN538742.1_FG047, KN538765.1_FG053, KN538881.1_FG044, AMDW01127704.1_FG001, KN538740.1_FG013, KN541353.1_FG002, KN541532.1_FG004, KN541039.1_FG003, KN539360.1_FG005,
KN539271.1_FG009, KN543423.1_FG001, KN539512.1_FG005, KN539761.1_FG003, KN541105.1_FG002, KN539018.1_FG011, KN539130.1_FG002, KN541000.1_FG002, KN538690.1_FG037, KN538774.1_FG015, KN539392.1_FG004, KN538693.1_FG048, KN538938.1_FG006, KN543990.1_FG001, KN543016.1_FG001, KN538869.1_FG002, AMDW01053806.1_FG001, KN539836.1_FG009, KN538937.1_FG004, KN541934.1_FG001, KN539895.1_FG005, KN540291.1_FG003, KN539470.1_FG001, KN541895.1_FG003, KN539786.1_FG006,
KN538948.1_FG016, KN538845.1_FG016, KN540807.1_FG001, KN538817.1_FG003, KN538872.1_FG001, KN542149.1_FG003, KN538790.1_FG001, KN539465.1_FG012, KN539220.1_FG013, KN543635.1_FG001, KN541640.1_FG001, KN540968.1_FG002, KN544312.1_FG001, AMDW01058672.1_FG001, KN542343.1_FG001, KN538900.1_FG016, KN538998.1_FG003, KN538911.1_FG019, KN538696.1_FG001, KN539017.1_FG007, KN538745.1_FG033, KN538689.1_FG046, KN539427.1_FG003, KN538912.1_FG011, KN538824.1_FG050,
KN541084.1_FG005, KN542619.1_FG002, KN540257.1_FG004, KN543219.1_FG001, KN538762.1_FG010, KN542600.1_FG003, KN540125.1_FG001, KN538701.1_FG061, KN540044.1_FG003, KN540254.1_FG003, KN538791.1_FG014, KN540922.1_FG002, KN539327.1_FG011, KN539194.1_FG004, KN539427.1_FG014, KN540691.1_FG006, KN542596.1_FG001, KN540715.1_FG001, KN538815.1_FG017, KN542939.1_FG002, KN538913.1_FG011, KN538712.1_FG108, KN539648.1_FG004, KN538926.1_FG021, KN538924.1_FG021,
KN538698.1_FG039, KN539417.1_FG001, KN548827.1_FG001, KN538955.1_FG001, KN538692.1_FG005, KN539035.1_FG011, KN538706.1_FG024, KN539193.1_FG010, KN538869.1_FG036, KN538838.1_FG015, KN540020.1_FG004, KN539829.1_FG008, KN539261.1_FG007, KN539186.1_FG003, KN538681.1_FG062, KN545049.1_FG001, KN540666.1_FG006, KN538702.1_FG073, KN542004.1_FG001, AMDW01061983.1_FG002, KN538932.1_FG017, KN542922.1_FG001, KN540742.1_FG004, KN539605.1_FG002, KN539815.1_FG004,
KN541481.1_FG002, KN538687.1_FG105, KN540036.1_FG005, KN538797.1_FG003, KN539824.1_FG007, KN538717.1_FG012, KN538873.1_FG004, AMDW01037159.1_FG001, KN539251.1_FG004, KN541524.1_FG003, KN540277.1_FG003, KN539361.1_FG006, AMDW01040761.1_FG001, KN538756.1_FG065, KN542273.1_FG002, KN539226.1_FG011, AMDW01038010.1_FG001, KN538881.1_FG010, KN539076.1_FG012, KN539300.1_FG001, KN540455.1_FG007, KN538718.1_FG101, KN539231.1_FG001, KN538753.1_FG016, KN538753.1_FG051,
KN538913.1_FG013, KN541596.1_FG003, KN547174.1_FG001, KN539348.1_FG006, KN539852.1_FG001, KN540374.1_FG001, KN539204.1_FG004, KN539463.1_FG005, KN538687.1_FG058, KN539410.1_FG002, KN540515.1_FG003, KN541260.1_FG001, KN543213.1_FG001, KN538904.1_FG005, KN540032.1_FG006, KN542829.1_FG002, KN541542.1_FG002, KN539342.1_FG010, KN540516.1_FG002, KN540446.1_FG004, KN540691.1_FG001, KN538975.1_FG001, KN538920.1_FG025, KN540864.1_FG010, KN539734.1_FG001,
AMDW01023548.1_FG001, KN538781.1_FG001, KN539479.1_FG012, KN540600.1_FG005, AMDW01037672.1_FG001, KN538707.1_FG025, KN543590.1_FG001, KN538917.1_FG014, KN539421.1_FG005, KN542226.1_FG001, KN540962.1_FG001, KN539193.1_FG001, KN540225.1_FG003, KN538708.1_FG098, KN541311.1_FG001, AMDW01036758.1_FG001, KN543338.1_FG002, AMDW01032603.1_FG001, KN538873.1_FG041, KN538850.1_FG023, KN539722.1_FG003, AMDW01022614.1_FG001, KN539009.1_FG015, KN542234.1_FG001, KN539108.1_FG010,
KN538988.1_FG007, KN539433.1_FG009, AMDW01022967.1_FG001, KN538891.1_FG015, KN539013.1_FG008, KN539015.1_FG012, KN539404.1_FG004, KN538985.1_FG012, KN539515.1_FG007, KN538682.1_FG008, KN538812.1_FG009, KN542477.1_FG001, KN538924.1_FG005, KN539148.1_FG008, AMDW01037707.1_FG001, KN541631.1_FG003, KN539302.1_FG004, KN538715.1_FG013, KN538918.1_FG001, KN547185.1_FG001, KN538701.1_FG011, KN540960.1_FG001, KN539309.1_FG007, KN544969.1_FG001, KN539140.1_FG001,
KN539997.1_FG002, KN539658.1_FG002, KN539498.1_FG010, KN538706.1_FG031, KN539066.1_FG007, KN538689.1_FG092, AMDW01007546.1_FG001, KN546186.1_FG001, KN541652.1_FG002, KN539697.1_FG006, KN538886.1_FG064, KN538921.1_FG010, KN540589.1_FG003, KN538699.1_FG045, AMDW01138272.1_FG001, KN538724.1_FG095, KN538917.1_FG015, KN538828.1_FG006, KN538870.1_FG005, KN539452.1_FG004, KN539023.1_FG009, KN539957.1_FG001, KN539806.1_FG006, KN539626.1_FG001, KN539673.1_FG002,
KN538795.1_FG040, KN540053.1_FG005, KN538773.1_FG039, KN542166.1_FG002, KN539810.1_FG007, KN538784.1_FG004, KN539769.1_FG002, KN540641.1_FG002, KN538715.1_FG010, KN540377.1_FG003, KN542922.1_FG002, KN540183.1_FG002, AMDW01004188.1_FG001, KN541268.1_FG001, KN538790.1_FG008, KN543314.1_FG001, KN542744.1_FG001, KN538686.1_FG015, KN539632.1_FG011, KN539055.1_FG002, AMDW01031975.1_FG001, KN540537.1_FG001, KN538686.1_FG088, KN539088.1_FG005, KN538724.1_FG056,
KN543836.1_FG002, KN538832.1_FG007, KN539911.1_FG008, KN540956.1_FG001, KN542193.1_FG002, KN539488.1_FG003, KN545556.1_FG001, KN540185.1_FG006, AMDW01016358.1_FG001, KN539318.1_FG012, KN540255.1_FG003, KN541149.1_FG003, KN539035.1_FG007, KN539356.1_FG004, KN539306.1_FG010, KN539484.1_FG005, KN541900.1_FG001, KN540372.1_FG001, KN541971.1_FG001, KN539890.1_FG004, KN539011.1_FG022, KN538739.1_FG043, KN540424.1_FG004, KN538735.1_FG016, KN538889.1_FG019,
KN539113.1_FG013, KN538847.1_FG002, AMDW01021274.1_FG001, KN541860.1_FG001, KN538821.1_FG038, KN538769.1_FG030, AMDW01027482.1_FG001, KN538689.1_FG011, KN539285.1_FG004, KN539578.1_FG004, KN539427.1_FG002, KN538681.1_FG184, KN538852.1_FG002, KN538694.1_FG090, KN540710.1_FG003, KN539807.1_FG007, KN543190.1_FG001, KN538898.1_FG007, KN540386.1_FG003, KN540036.1_FG006, KN539085.1_FG005, KN538683.1_FG107, KN539928.1_FG002, KN538819.1_FG037, KN540557.1_FG002,
KN539919.1_FG005, KN538831.1_FG020, KN539646.1_FG003, KN543397.1_FG001, KN540599.1_FG001, KN539161.1_FG007, KN538706.1_FG022, KN541251.1_FG001, KN538702.1_FG057, KN539168.1_FG008, KN540191.1_FG003, KN538987.1_FG014, KN539360.1_FG012, KN538889.1_FG045, KN539181.1_FG013, KN538860.1_FG005, KN538804.1_FG029, KN539108.1_FG006, KN539181.1_FG002, KN539253.1_FG003, KN539062.1_FG005, KN540626.1_FG003, AMDW01035865.1_FG001, KN539000.1_FG010, KN541671.1_FG002,
KN541027.1_FG004, KN539797.1_FG004, KN538704.1_FG014, KN541435.1_FG002, KN542405.1_FG003, AMDW01034605.1_FG001, KN540113.1_FG004, KN538956.1_FG002, KN538708.1_FG008, KN539268.1_FG006, KN538973.1_FG013, KN538783.1_FG007, KN539001.1_FG019, KN538831.1_FG015, KN540656.1_FG005, KN540869.1_FG001, KN541170.1_FG002, KN540513.1_FG002, KN540786.1_FG004, KN540550.1_FG005, KN539998.1_FG006, KN540906.1_FG002, KN538913.1_FG007, KN539017.1_FG012, KN539976.1_FG005,
KN540816.1_FG003, KN540286.1_FG008, AMDW01014651.1_FG001, KN541372.1_FG004, KN540846.1_FG004, KN538749.1_FG001, KN538696.1_FG047, KN539712.1_FG008, KN539250.1_FG007, KN539668.1_FG003, KN539960.1_FG001, KN538922.1_FG007, KN538805.1_FG014, KN540098.1_FG001, KN538687.1_FG199, KN540395.1_FG001, KN539146.1_FG005, KN542618.1_FG002, KN539151.1_FG013, KN539241.1_FG021, KN539454.1_FG004, KN538778.1_FG035, KN540620.1_FG006, KN539579.1_FG002, KN539678.1_FG010,
KN538740.1_FG057, AMDW01015620.1_FG001, KN538805.1_FG013, KN538723.1_FG006, KN539428.1_FG004, KN541907.1_FG001, KN539129.1_FG013, KN538954.1_FG012, KN543343.1_FG001, KN540010.1_FG008, AMDW01020764.1_FG001, KN538699.1_FG041, KN541234.1_FG002, KN538923.1_FG004, KN538684.1_FG095, KN538765.1_FG063, KN539371.1_FG014, KN538698.1_FG011, KN538889.1_FG015, KN541154.1_FG004, KN540204.1_FG002, KN539432.1_FG011, KN539041.1_FG001, KN539050.1_FG002, KN539259.1_FG006,
KN538878.1_FG045, KN539610.1_FG005, KN538745.1_FG002, KN538683.1_FG134, KN540259.1_FG004, KN539158.1_FG011, KN540725.1_FG006, KN541072.1_FG001, KN540528.1_FG004, KN539040.1_FG004, KN538808.1_FG011, KN538709.1_FG014, AMDW01073309.1_FG001, KN541389.1_FG001, KN540044.1_FG004, KN540988.1_FG003, KN538752.1_FG004, KN538819.1_FG033, KN540968.1_FG003, KN538681.1_FG065, KN541560.1_FG002, KN539547.1_FG001, KN539685.1_FG002, KN540057.1_FG006, KN539493.1_FG006,
KN539919.1_FG004, KN539487.1_FG003, KN538742.1_FG004, KN539530.1_FG003, KN540821.1_FG002, KN539548.1_FG010, KN538827.1_FG009, KN538884.1_FG003, AMDW01038585.1_FG001, KN540471.1_FG004, KN538907.1_FG005, KN539016.1_FG002, KN539446.1_FG003, KN538681.1_FG002, KN540843.1_FG001, AMDW01039284.1_FG001, KN539045.1_FG005, KN540503.1_FG001, KN539186.1_FG010, KN540365.1_FG002, KN540016.1_FG002, KN540199.1_FG002, KN538793.1_FG005, KN538715.1_FG074, KN541642.1_FG002,
KN538731.1_FG041, KN539149.1_FG001, AMDW01030375.1_FG001, KN540533.1_FG001, KN538725.1_FG060, KN539958.1_FG002, KN539417.1_FG002, KN539222.1_FG008, KN538818.1_FG022, AMDW01039043.1_FG001, KN541694.1_FG001, KN538712.1_FG008, KN539275.1_FG001, KN539731.1_FG002, KN538683.1_FG103, KN540400.1_FG006, KN538730.1_FG047, KN539049.1_FG006, KN539091.1_FG011, KN539893.1_FG007, AMDW01080469.1_FG001, AMDW01026443.1_FG001, KN539565.1_FG001, KN539620.1_FG001, KN539429.1_FG009,
KN538872.1_FG011, KN539620.1_FG005, KN538807.1_FG016, KN538724.1_FG042, KN541728.1_FG001, KN539896.1_FG001, KN539576.1_FG003, KN539115.1_FG006, KN541415.1_FG001, KN544531.1_FG001, KN538901.1_FG015, KN538862.1_FG004, KN540016.1_FG009, KN539916.1_FG001, KN539027.1_FG006, KN540270.1_FG002, KN538715.1_FG123, AMDW01022594.1_FG001, KN538910.1_FG013, KN539113.1_FG011, KN540541.1_FG004, KN538859.1_FG013, KN538998.1_FG001, KN539575.1_FG013, KN538833.1_FG018,
KN539236.1_FG003, KN538685.1_FG144, KN539594.1_FG011, KN539265.1_FG005, KN544593.1_FG001, KN539478.1_FG006, KN542399.1_FG001, KN538879.1_FG026, KN543661.1_FG001, KN542618.1_FG003, KN538967.1_FG009, KN539354.1_FG010, KN541824.1_FG002, KN539822.1_FG012, KN540923.1_FG001, KN538700.1_FG004, KN538904.1_FG002, KN538995.1_FG016, KN542921.1_FG003, KN538796.1_FG017, KN542525.1_FG004, KN538708.1_FG006, KN538746.1_FG031, KN539220.1_FG009, KN538776.1_FG006,
KN538717.1_FG082, KN540135.1_FG009, KN539360.1_FG013, KN538815.1_FG009, KN542135.1_FG003, KN538871.1_FG010, KN539187.1_FG004, KN539211.1_FG001, AMDW01017388.1_FG001, KN538698.1_FG035, KN538696.1_FG012, KN541901.1_FG001, KN541402.1_FG003, KN539439.1_FG008, KN538710.1_FG011, KN540786.1_FG005, KN538964.1_FG003, KN538826.1_FG049, KN539605.1_FG003, KN542525.1_FG002, KN538771.1_FG013, KN538726.1_FG095, KN540316.1_FG002, AMDW01027506.1_FG001, KN539622.1_FG008,
KN538768.1_FG017, KN539149.1_FG009, KN538993.1_FG005, KN542884.1_FG002, KN540553.1_FG002, KN539782.1_FG005, KN542333.1_FG002, KN539382.1_FG002, KN538824.1_FG018, KN539460.1_FG007, KN539335.1_FG009, KN538836.1_FG004, KN541708.1_FG001, KN542846.1_FG001, KN539016.1_FG001, KN540005.1_FG001, KN539100.1_FG009, KN539672.1_FG003, KN539193.1_FG013, AMDW01004687.1_FG001, KN539429.1_FG010, KN539099.1_FG003, AMDW01007360.1_FG001, KN543121.1_FG001, KN539266.1_FG001,
KN540522.1_FG005, KN540241.1_FG001, KN542185.1_FG002, KN539543.1_FG002, KN539368.1_FG006, KN538718.1_FG059, KN539759.1_FG005, KN539040.1_FG007, KN539839.1_FG001, KN541683.1_FG002, KN539727.1_FG007, KN539451.1_FG006, KN538893.1_FG029, KN539122.1_FG004, KN539260.1_FG014, KN539693.1_FG002, KN546764.1_FG001, KN541086.1_FG004, KN541102.1_FG004, KN538826.1_FG003, KN539700.1_FG005, KN539705.1_FG004, KN538931.1_FG010, AMDW01028796.1_FG001, KN541032.1_FG002,
KN539417.1_FG004, KN539022.1_FG006, KN538686.1_FG003, KN538807.1_FG013, KN539454.1_FG011, KN542379.1_FG002, KN538736.1_FG060, KN538811.1_FG004, KN543877.1_FG002, KN540167.1_FG003, KN538771.1_FG040, KN539322.1_FG006, KN538693.1_FG087, KN539705.1_FG008, KN540691.1_FG004, KN542312.1_FG002, KN538777.1_FG012, KN539549.1_FG008, KN540123.1_FG001, KN539536.1_FG006, KN538770.1_FG030, AMDW01007600.1_FG001, KN542401.1_FG003, KN538856.1_FG011, KN538820.1_FG003,
KN538688.1_FG102, KN538737.1_FG011, KN538860.1_FG006, KN539226.1_FG008, KN541313.1_FG002, KN538829.1_FG004, KN543075.1_FG001, KN538902.1_FG003, KN539590.1_FG001, KN539456.1_FG008, KN539448.1_FG008, KN538993.1_FG009, KN539117.1_FG015, KN540892.1_FG004, KN542586.1_FG001, KN539317.1_FG003, AMDW01125086.1_FG001, KN539567.1_FG004, KN539430.1_FG003, KN540113.1_FG003, KN538761.1_FG012, KN539159.1_FG005, KN539382.1_FG005, KN539147.1_FG009, KN539386.1_FG004,
KN538949.1_FG005, KN540132.1_FG001, KN539790.1_FG001, KN539012.1_FG008, KN538764.1_FG027, KN539906.1_FG002, KN539497.1_FG003, KN538717.1_FG057, KN539568.1_FG001, KN538818.1_FG001, KN542445.1_FG001, KN538839.1_FG007, KN539633.1_FG011, KN538881.1_FG037, KN538831.1_FG009, KN543585.1_FG001, KN545906.1_FG001, KN541010.1_FG002, KN541956.1_FG003, AMDW01035940.1_FG001, KN540896.1_FG004, KN539059.1_FG017, KN538682.1_FG195, KN539387.1_FG007, AMDW01067814.1_FG001,
KN540015.1_FG001, KN542222.1_FG003, KN539930.1_FG005, KN540455.1_FG004, KN538968.1_FG002, KN542475.1_FG003, KN541473.1_FG001, KN539178.1_FG001, KN538693.1_FG021, KN539370.1_FG003, KN538681.1_FG013, KN539011.1_FG017, KN538795.1_FG014, KN540230.1_FG001, KN539009.1_FG001, KN539413.1_FG002, KN539105.1_FG015, KN538815.1_FG036, KN539049.1_FG013, KN540031.1_FG005, KN538876.1_FG049, KN538697.1_FG043, KN539315.1_FG002, KN539494.1_FG010, KN544563.1_FG001,
KN544423.1_FG001, KN540303.1_FG003, KN539251.1_FG002, KN540929.1_FG004, KN540331.1_FG001, KN539712.1_FG005, KN538770.1_FG004, AMDW01036697.1_FG001, KN543134.1_FG001, KN538789.1_FG036, KN539194.1_FG010, AMDW01007878.1_FG001, KN541542.1_FG001, KN540110.1_FG003, KN540885.1_FG001, KN541622.1_FG003, KN539936.1_FG003, KN546446.1_FG001, KN539064.1_FG004, KN543318.1_FG001, KN538893.1_FG001, KN546087.1_FG001, KN540285.1_FG004, KN539471.1_FG005, KN540523.1_FG001,
KN540565.1_FG002, KN539479.1_FG006, KN539842.1_FG007, KN538978.1_FG004, KN547628.1_FG001, KN538748.1_FG040, KN538804.1_FG019, KN540173.1_FG001, KN541858.1_FG002, KN540426.1_FG004, KN539600.1_FG005, KN542268.1_FG001, KN539701.1_FG006, KN542775.1_FG001, KN539257.1_FG004, KN538715.1_FG066, KN538691.1_FG103, KN539273.1_FG005, KN543232.1_FG001, KN541569.1_FG003, KN539109.1_FG011, AMDW01067902.1_FG001, KN542973.1_FG002, KN538946.1_FG015, KN538946.1_FG016,
KN539501.1_FG002, KN544517.1_FG001, KN540915.1_FG006, KN540438.1_FG002, KN540342.1_FG007, KN540983.1_FG001, KN539017.1_FG006, KN541981.1_FG002, KN538949.1_FG013, KN539724.1_FG005, KN540429.1_FG004, KN543323.1_FG001, KN538942.1_FG002, AMDW01029460.1_FG001, KN543272.1_FG002, KN538724.1_FG009, KN539939.1_FG006, KN541950.1_FG001, KN539107.1_FG005, KN539677.1_FG001, KN540029.1_FG004, KN540461.1_FG001, KN538748.1_FG004, KN539895.1_FG008, AMDW01016073.1_FG001,
KN538733.1_FG022, KN538855.1_FG014, KN539598.1_FG005, KN539539.1_FG004, KN542653.1_FG002, KN539786.1_FG002, KN539739.1_FG004, KN541681.1_FG003, KN538777.1_FG050, KN540067.1_FG004, KN540293.1_FG003, KN539832.1_FG006, KN542200.1_FG001, KN538898.1_FG009, KN539842.1_FG004, AMDW01039814.1_FG001, KN540861.1_FG005, KN538860.1_FG011, KN538894.1_FG058, KN538810.1_FG028, KN539032.1_FG004, KN538938.1_FG003, KN538682.1_FG075, KN539302.1_FG011, KN538792.1_FG005,
KN539906.1_FG007, KN539361.1_FG003, KN547091.1_FG001, KN538822.1_FG003, KN542680.1_FG001, KN540366.1_FG003, KN544377.1_FG001, KN543111.1_FG001, KN538692.1_FG115, KN539778.1_FG006, KN538728.1_FG073, KN538831.1_FG061, KN539135.1_FG015, KN539086.1_FG006, KN539099.1_FG011, KN538773.1_FG001, KN538978.1_FG007, KN538757.1_FG054, AMDW01010611.1_FG001, KN540178.1_FG007, KN543163.1_FG001, KN538744.1_FG030, KN539559.1_FG010, KN541778.1_FG002, KN540114.1_FG003,
KN539412.1_FG003, KN539864.1_FG004, KN541169.1_FG006, KN541303.1_FG003, KN538894.1_FG012, KN538681.1_FG063, KN541286.1_FG001, AMDW01032574.1_FG001, KN541065.1_FG001, AMDW01003357.1_FG001, KN539891.1_FG005, KN538719.1_FG015, AMDW01038871.1_FG001, KN539209.1_FG006, KN538934.1_FG009, KN540431.1_FG002, KN539317.1_FG004, KN543233.1_FG002, KN539538.1_FG001, KN539357.1_FG010, KN542182.1_FG002, KN538737.1_FG046, KN539694.1_FG008, KN541397.1_FG002, KN540292.1_FG005,
KN539026.1_FG002, KN538742.1_FG058, KN539173.1_FG009, KN539113.1_FG005, KN539180.1_FG019, KN539217.1_FG006, KN539081.1_FG003, AMDW01014786.1_FG001, KN539883.1_FG005, KN539139.1_FG004, KN538887.1_FG004, KN539485.1_FG007, KN540852.1_FG004, KN538815.1_FG016, KN540832.1_FG004, KN541750.1_FG002, KN538698.1_FG048, AMDW01027641.1_FG001, AMDW01033900.1_FG001, KN538712.1_FG097, AMDW01019604.1_FG001, KN539960.1_FG003, KN542140.1_FG002, KN541381.1_FG001, KN541375.1_FG001,
KN540060.1_FG005, AMDW01037133.1_FG001, KN538710.1_FG056, KN540649.1_FG009, KN538716.1_FG006, KN539183.1_FG005, KN540086.1_FG002, AMDW01040326.1_FG001, KN539469.1_FG008, KN539518.1_FG002, KN539458.1_FG001, KN539522.1_FG007, KN539850.1_FG008, KN541422.1_FG002, KN539760.1_FG002, KN540159.1_FG005, KN538985.1_FG014, KN538789.1_FG028, KN540376.1_FG001, KN539205.1_FG015, KN539399.1_FG003, KN540278.1_FG007, KN539867.1_FG007, KN540479.1_FG002, KN539107.1_FG006,
KN538752.1_FG065, KN539000.1_FG002, KN539288.1_FG010, KN539376.1_FG002, KN538733.1_FG021, KN539600.1_FG002, KN539264.1_FG010, KN539082.1_FG012, KN541569.1_FG004, KN538696.1_FG122, AMDW01040548.1_FG001, KN540774.1_FG005, KN539123.1_FG017, KN539396.1_FG001, KN539061.1_FG006, KN538885.1_FG004, KN539318.1_FG013, KN539010.1_FG006, KN539777.1_FG009, KN538683.1_FG101, KN538966.1_FG003, KN539435.1_FG011, KN539304.1_FG009, KN538682.1_FG261, KN540627.1_FG007,
KN539195.1_FG016, KN539045.1_FG003, KN540278.1_FG008, AMDW01123463.1_FG001, KN539042.1_FG022, KN539158.1_FG003, KN540300.1_FG002, KN538689.1_FG010, KN540351.1_FG005, KN539658.1_FG004, KN540835.1_FG004, KN539632.1_FG008, KN540850.1_FG003, KN538824.1_FG010, KN538780.1_FG045, KN539808.1_FG003, KN539750.1_FG004, KN539065.1_FG002, KN541748.1_FG004, KN540374.1_FG003, KN538851.1_FG009, KN540686.1_FG001, KN539868.1_FG008, KN540028.1_FG002, KN538941.1_FG001,
KN538753.1_FG055, KN538840.1_FG009, KN538772.1_FG017, KN541589.1_FG001, KN539040.1_FG001, KN542745.1_FG001, KN538831.1_FG018, KN539315.1_FG003, KN539954.1_FG003, KN540619.1_FG004, KN541219.1_FG004, KN543463.1_FG001, KN540380.1_FG002, AMDW01038640.1_FG001, KN540157.1_FG001, KN539162.1_FG005, KN538734.1_FG028, KN540558.1_FG003, KN542865.1_FG002, KN539216.1_FG002, KN540612.1_FG002, KN539496.1_FG005, KN538698.1_FG037, KN538684.1_FG101, KN538918.1_FG007,
KN544181.1_FG001, KN539068.1_FG003, KN540342.1_FG004, KN539233.1_FG004, KN538818.1_FG003, KN539304.1_FG010, KN539906.1_FG004, KN543409.1_FG002, KN539132.1_FG005, KN540997.1_FG003, KN538769.1_FG005, KN538756.1_FG010, KN538864.1_FG043, KN539831.1_FG006, KN541035.1_FG003, KN539956.1_FG002, KN538855.1_FG032, KN540741.1_FG006, KN540431.1_FG005, KN538744.1_FG037, KN539121.1_FG010, KN538684.1_FG104, KN541005.1_FG002, KN541339.1_FG002, AMDW01064795.1_FG001,
KN538687.1_FG012, KN539329.1_FG004, KN539822.1_FG005, KN540882.1_FG002, KN538698.1_FG042, KN539615.1_FG004, KN541518.1_FG003, KN542349.1_FG002, AMDW01088240.1_FG001, KN538835.1_FG008, KN538756.1_FG063, AMDW01040876.1_FG001, KN539116.1_FG010, KN538681.1_FG221, KN538733.1_FG056, KN539151.1_FG016, KN538915.1_FG004, KN541693.1_FG001, KN542973.1_FG001, KN539038.1_FG010, KN538726.1_FG053, KN538962.1_FG001, KN539122.1_FG009, KN540611.1_FG001, KN540953.1_FG002,
KN539007.1_FG005, KN540051.1_FG001, AMDW01077902.1_FG001, KN538852.1_FG038, KN543167.1_FG002, KN548303.1_FG001, KN539343.1_FG008, KN540855.1_FG004, KN541731.1_FG004, KN538852.1_FG037, AMDW01039457.1_FG001, KN539008.1_FG008, KN538813.1_FG048, KN539629.1_FG006, KN541683.1_FG001, AMDW01022711.1_FG001, KN541021.1_FG002, AMDW01026545.1_FG001, KN541800.1_FG001, KN545204.1_FG001, KN542978.1_FG002, AMDW01004105.1_FG001, KN540049.1_FG003, KN540666.1_FG004, KN540906.1_FG004,
KN541132.1_FG001, KN542507.1_FG002, KN538922.1_FG020, KN538963.1_FG018, KN540011.1_FG008, KN539174.1_FG009, KN540545.1_FG002, KN539704.1_FG001, KN540638.1_FG001, AMDW01021303.1_FG001, AMDW01023615.1_FG001, KN540290.1_FG004, KN539196.1_FG009, KN541649.1_FG001, KN541170.1_FG003, KN542256.1_FG002, KN538718.1_FG112, KN539856.1_FG001, AMDW01072032.1_FG001, KN538776.1_FG041, KN542173.1_FG001, KN539887.1_FG001, KN543353.1_FG001, KN539174.1_FG007, KN540906.1_FG003,
KN544406.1_FG002, KN538819.1_FG028, AMDW01018498.1_FG001, KN538841.1_FG002, KN540600.1_FG006, KN539877.1_FG002, KN541844.1_FG002, KN541305.1_FG001, KN541489.1_FG002, KN539534.1_FG001, KN541125.1_FG003, KN540322.1_FG009, KN538681.1_FG014, KN539578.1_FG008, KN539633.1_FG010, KN538732.1_FG034, KN539829.1_FG014, KN539958.1_FG003, KN540345.1_FG004, KN539411.1_FG001, KN542454.1_FG001

Regulon: KN539827.1_FG005 targets
